MapMan bin: Cell division > cell cycle organisation > metaphase to anaphase transition > Anaphase-Promoting Complex/Cyclosome (APC/C)-dependent ubiquitination > APC/C E3 ubiquitin ligase complex > platform subcomplex > component *(APC4)
Species: Solanum tuberosum
Database: MapMan bin assignment (Mercator4 v7, UniTato)
Identifier: 12.2.4.1.1.1.2
Parent bin: Cell division > cell cycle organisation > metaphase to anaphase transition > Anaphase-Promoting Complex/Cyclosome (APC/C)-dependent ubiquitination > APC/C E3 ubiquitin ligase complex > platform subcomplex

Genes assigned to this bin (1):
- Soltu.DM.02G018540
